Diglucosyl-diacylglycerol biosynthesis in Bacillus velezensis FZB42

Class: Glycolipid metabolism. Proteins placed by automatic annotation (unreviewed entries).

Member: diglucosyl diacylglycerol synthase (1,6-linking) (EC 2.4.1.315). Genes: ugtP (RBAM_020060, A7Z5U2)
  a 1,2-diacyl-sn-glycerol + UDP-alpha-D-glucose = a 1,2-diacyl-3-O-(beta-D-glucopyranosyl)-sn-glycerol + UDP + H(+) [RHEA:17285]
  a 1,2-diacyl-3-O-(beta-D-glucopyranosyl)-sn-glycerol + UDP-alpha-D-glucose = a 1,2-diacyl-3-O-(beta-D-Glc-(1->6)-beta-D-Glc)-sn-glycerol + UDP + H(+) [RHEA:39031]
  a 1,2-diacyl-3-O-(beta-D-Glc-(1->6)-beta-D-Glc)-sn-glycerol + UDP-alpha-D-glucose = a 1,2-diacyl-3-O-(beta-D-Glc-(1->6)-beta-D-Glc-(1->6)-beta-D-Glc)-sn-glycerol + UDP + H(+) [RHEA:39027]
